Organism: Salibacterium qingdaonense. Proteins placed by automatic annotation (unreviewed entries).

Sub-pathway: nicotinate D-ribonucleotide from nicotinate
Step 1 of 1: nicotinate phosphoribosyltransferase (EC 6.3.4.21); nicotinate-nucleotide diphosphorylase (carboxylating) (EC 2.4.2.19). Genes: SAMN04488054_11416 (A0A1I4MXP4)
  5-phospho-alpha-D-ribose 1-diphosphate + nicotinate + ATP + H2O = nicotinate beta-D-ribonucleotide + ADP + phosphate + diphosphate [RHEA:36163]
  nicotinate beta-D-ribonucleotide + CO2 + diphosphate = quinolinate + 5-phospho-alpha-D-ribose 1-diphosphate + 2 H(+) [RHEA:12733]

Sub-pathway: quinolinate from iminoaspartate
Step 1 of 1: quinolinate synthase (EC 2.5.1.72). Genes: nadA (SAMN04488054_1439, A0A1I4QJE4)
  iminosuccinate + dihydroxyacetone phosphate = quinolinate + phosphate + 2 H2O + H(+) [RHEA:25888]

Sub-pathway: nicotinate D-ribonucleotide from quinolinate
Step 1 of 1: nicotinate-nucleotide diphosphorylase (carboxylating) (EC 2.4.2.19). Genes: SAMN04488054_1438 (A0A1I4QIA4)
  nicotinate beta-D-ribonucleotide + CO2 + diphosphate = quinolinate + 5-phospho-alpha-D-ribose 1-diphosphate + 2 H(+) [RHEA:12733]

Sub-pathway: deamido-NAD(+) from nicotinate D-ribonucleotide
Step 1 of 1: nicotinate-nucleotide adenylyltransferase (EC 2.7.7.18). Genes: nadD (SAMN04488054_103148, A0A1I4JGC1)
  nicotinate beta-D-ribonucleotide + ATP + H(+) = deamido-NAD(+) + diphosphate [RHEA:22860]

Sub-pathway: NAD(+) from deamido-NAD(+) (ammonia route)
Step 1 of 1: NAD(+) synthase (EC 6.3.1.5). Genes: nadE (SAMN04488054_104145, A0A1I4K6K5)
  deamido-NAD(+) + NH4(+) + ATP = AMP + diphosphate + NAD(+) + H(+) [RHEA:21188]

Pathway: NAD(+) biosynthesis (cofactor biosynthesis) in Salibacterium qingdaonense.
